Organism: Enterococcus ratti. Proteins placed by automatic annotation (unreviewed entries).

Sub-pathway: formate from pyruvate
Step 1 of 1: formate C-acetyltransferase (EC 2.3.1.54). Genes: RV14_GL002393 (A0A1L8WLG3)
  formate + acetyl-CoA = pyruvate + CoA [RHEA:11844]

Pathway: pyruvate fermentation (fermentation) in Enterococcus ratti.
